Organism: Posidoniimonas corsicana. Proteins placed by automatic annotation (unreviewed entries).

Member: mannonate dehydratase (EC 4.2.1.8). Genes: uxuA (KOR34_44730, A0A5C5UZ20)
  D-mannonate = 2-dehydro-3-deoxy-D-gluconate + H2O [RHEA:20097]

Pathway: pentose and glucuronate interconversion (carbohydrate metabolism) in Posidoniimonas corsicana.
